L-methionine biosynthesis via salvage pathway in Pseudothauera rhizosphaerae

Class: Amino-acid biosynthesis. Proteins placed by automatic annotation (unreviewed entries).

Sub-pathway: L-methionine from S-methyl-5-thio-alpha-D-ribose 1-phosphate
Step 1 of 6: S-methyl-5-thioribose-1-phosphate isomerase (EC 5.3.1.23). Genes: mtnA (E6O51_19420, A0A4S4ADA9)
  5-(methylsulfanyl)-alpha-D-ribose 1-phosphate = 5-(methylsulfanyl)-D-ribulose 1-phosphate [RHEA:19989]
  5-deoxy-alpha-D-ribose 1-phosphate = 5-deoxy-D-ribulose 1-phosphate [RHEA:61296]
